Mureine biosynthesis in Candidatus Dependentiae bacterium Noda2021

Genome GCA_020886235.1 (Other_Bacteria); 10 of 11 orthologous groups present.

- MurA, UDP-N-acetylglucosamine enolpyruvyl transferase (COG0766; EC 2.5.1.7): Noda2021_02230 (BDC34265.1, 440 aa)
- MurB, UDP-N-acetylmuramate dehydrogenase (COG0812; 1.3.1.98): Noda2021_10120 (BDC35054.1, 316 aa)
- MurC, UDP-N-acetylmuramate-alanine ligase (COG0773; EC 6.3.2.8): Noda2021_02600 (BDC34302.1, 402 aa)
- MurD, UDP-N-acetylmuramoylalanine-D-glutamate ligase (COG0771; EC 6.3.2.9): Noda2021_04670 (BDC34509.1, 451 aa)
- MurE, UDP-N-acetylmuramyl tripeptide synthase (COG0769; EC 6.3.2.13): Noda2021_10810 (BDC35123.1, 473 aa)
- MurF, UDP-N-acetylmuramyl pentapeptide synthase (COG0770; EC 6.3.2.10): Noda2021_05840 (BDC34626.1, 464 aa)
- Rfe, UDP-N-acetylmuramyl pentapeptide phosphotransferase/UDP-N-acetylglucosamine-1-phosphate transferase (COG0472; EC 2.7.8.13): Noda2021_09870 (BDC35029.1, 274 aa)
- MurG, UDP-N-acetylglucosamine:LPS N-acetylglucosamine transferase (COG0707; EC 2.4.1.227): Noda2021_08850 (BDC34927.1, 355 aa), Noda2021_12060 (BDC35248.1, 381 aa)
- DdlA, D-alanine-D-alanine ligase (COG1181; EC 6.3.2.4): Noda2021_00460 (BDC34088.1, 734 aa)
- Alr, Alanine racemase (COG0787; EC 5.1.1.1): Noda2021_11930 (BDC35235.1, 374 aa), Noda2021_11940 (BDC35236.1, 400 aa)
Not found in this genome: MurI (COG0796)
